A KEGG organism pathway
Organism: Phocoena phocoena (harbor porpoise) (Eukaryotes > Animals > Mammals > Artiodactyla)
Genes are placed on KEGG's reference pathway by orthology. The organism may not use every step.
Only part of this genome's gene assignments is listed here.

## Genes
* EIF2S1 (136118214): translation initiation factor 2 subunit 1 [K03237]
* EIF2S2 (136134430): translation initiation factor 2 subunit 2 [K03238]
* EIF2B1 (136133188): translation initiation factor eIF-2B subunit alpha [K03239]
* EIF2B5 (136122398): translation initiation factor eIF-2B subunit epsilon [K03240]
* EIF2B3 (136125075): translation initiation factor eIF-2B subunit gamma [K03241]
* 136120793: translation initiation factor 2 subunit 3 [K03242]
* EIF2S3 (136143072): translation initiation factor 2 subunit 3 [K03242]
* EIF2B4 (136133455): translation initiation factor eIF-2B subunit delta [K03680]
* EIF2B2 (136118259): translation initiation factor eIF-2B subunit beta [K03754]
* HSPA9 (136119995): molecular chaperone DnaK [K04043]
* HSPD1 (136125539): chaperonin GroEL [K04077; EC 5.6.1.7]
* HSP90AA1 (136118223): molecular chaperone HtpG [K04079]
* HSP90AB1 (136128967): molecular chaperone HtpG [K04079]
* ATF4 (136130502): cyclic AMP-dependent transcription factor ATF-4 [K04374]
* DDIT3 (136131535): DNA damage-inducible transcript 3 [K04452]
* 136124993: tumor necrosis factor receptor superfamily member 10A-like [K04722]
* 136124994: tumor necrosis factor receptor superfamily member 10B-like [K04722]
* PPP1CA (136127216): serine/threonine-protein phosphatase PP1 catalytic subunit [K06269; EC 3.1.3.16]
* PPP1CC (136132745): serine/threonine-protein phosphatase PP1 catalytic subunit [K06269; EC 3.1.3.16]
* PPP1CB (136133508): serine/threonine-protein phosphatase PP1 catalytic subunit [K06269; EC 3.1.3.16]
* MTOR (136123072): serine/threonine-protein kinase mTOR [K07203; EC 2.7.11.1]
* RPTOR (136139244): regulatory associated protein of mTOR [K07204]
* CHAC1 (136119280): glutathione-specific gamma-glutamylcyclotransferase [K07232; EC 4.3.2.7]
* CHAC2 (136134115): glutathione-specific gamma-glutamylcyclotransferase [K07232; EC 4.3.2.7]
* MLST8 (136134614): target of rapamycin complex subunit LST8 [K08266]
* DDIT4 (136136469): DNA-damage-inducible transcript 4 [K08270]
* GABARAPL1 (136130867): GABA(A) receptor-associated protein [K08341]
* GABARAP (136138104): GABA(A) receptor-associated protein [K08341]
* GABARAPL2 (136140647): GABA(A) receptor-associated protein [K08341]
* LONP1 (136121454): ATP-dependent Lon protease [K08675; EC 3.4.21.53]
* EIF2AK3 (136133837): eukaryotic translation initiation factor 2-alpha kinase 3 [K08860; EC 2.7.11.1]
* HSPA5 (136124153): endoplasmic reticulum chaperone BiP [K09490; EC 5.6.1.10]
* PMAIP1 (136133253): phorbol-12-myristate-13-acetate-induced protein 1 [K10131]
* BBC3 (136141380): Bcl-2-binding component 3 [K10132]
* TELO2 (136134970): telomere length regulation protein [K11137]
* PPP1R15A (136141342): protein phosphatase 1 regulatory subunit 15A [K14019]
* AKT1S1 (136141113): proline-rich AKT1 substrate 1 [K16184]
* EIF2AK1 (136134547): eukaryotic translation initiation factor 2-alpha kinase 1 [K16194; EC 2.7.11.1]
* EIF2AK2 (136133790): eukaryotic translation initiation factor 2-alpha kinase 2 [K16195; EC 2.7.11.1]
* EIF2AK4 (136119461): eukaryotic translation initiation factor 2-alpha kinase 4 [K16196; EC 2.7.11.1]
* PPP1R15B (136135160): protein phosphatase 1 regulatory subunit 15B [K17558]
* GRB10 (136128423): growth factor receptor-bound protein 10 [K20064]
* DEPTOR (136137074): DEP domain-containing mTOR-interacting protein [K20402]
* TTI1 (136134919): TELO2-interacting protein 1 [K20403]
* FGF21 (136141062): (RefSeq) fibroblast growth factor 21 [K22429]
* CHCHD2 (136135222): coiled-coil-helix-coiled-coil-helix domain-containing protein 2 [K22758]
* CHCHD10 (136133098): coiled-coil-helix-coiled-coil-helix domain-containing protein 10 [K22759]
* OMA1 (136133992): metalloendopeptidase OMA1, mitochondrial [K23010; EC 3.4.24.-]

This pathway is Integrated stress response (ISR) signaling pathway - Phocoena phocoena (harbor porpoise).
KEGG pathway pphc04156
Class: Cellular Processes > Cell growth and death
